# Pancreatic cancer - Suncus etruscus (white-toothed pygmy shrew)
KEGG pathway setr05212
Organism: Suncus etruscus (white-toothed pygmy shrew) (Eukaryotes > Animals > Mammals > Eulipotyphla)
Derived from the reference map by orthology, which does not show that the pathway is active here.
Class: Human Diseases > Cancer: specific types

## Interactions and regulation (reference wiring, genes placed by orthology)
  KRAS activates PIK3CD group (PIK3CD, PIK3CB, PIK3CA, PIK3R1, PIK3R3, PIK3R2), BRAF/RAF1/ARAF and RALGDS.
  BRAF/RAF1/ARAF activates MAP2K1 by phosphorylation.
  MAP2K1 activates MAPK3/MAPK1 and MAPK9/MAPK10/MAPK8 by phosphorylation.
  RALGDS activates RALA/RALB.
  RALA/RALB activates RALBP1 and PLD1/PLD2.
  PLD1/PLD2 activates Phosphatidate.
  RALBP1 inhibits RAC1 group (RAC1, CDC42, RAC2, RAC3, 125994825 [CDC42], 125998704 [CDC42], 126018299 [CDC42], 126024665 [CDC42], 126028736 [CDC42]).
  Phosphatidylinositol-3,4,5-trisphosphate activates PIK3CD group, ARHGEF6 and AKT3/AKT2/AKT1.
  ARHGEF6 activates RAC1/RAC2/RAC3.
  RAC1/RAC2/RAC3 activates NFKB1/RELA.
  AKT3/AKT2/AKT1 activates CHUK/IKBKB/IKBKG by phosphorylation.
  AKT3/AKT2/AKT1 inhibits BAD and CASP9 by phosphorylation.
  BAD inhibits BCL2L1.
  CHUK/IKBKB/IKBKG activates NFKB1/RELA.
  TGFA activates EGFR.
  EGFR binds ERBB2.
  EGF activates EGFR.
  The complex of ERBB2 + EGFR activates JAK1.
  The complex of ERBB2 + EGFR acts indirectly on PIK3CD group.
  PIK3CD group activates Phosphatidylinositol-3,4,5-trisphosphate.
  AKT3/AKT2/AKT1 activates BCL2L1.
  AKT3/AKT2/AKT1 acts indirectly on NFKB1/RELA.
  AKT3/AKT2/AKT1 activates MTOR by phosphorylation.
  MTOR activates RPS6KB1/RPS6KB2.
  NFKB1/RELA induces expression of VEGFA.
  JAK1 activates STAT3 and STAT1 by phosphorylation.
  STAT1 induces expression of VEGFA.
  STAT3 induces expression of VEGFA.
  CDK4/CDK6 binds CCND1.
  TP53 has lost its interaction with CDKN1A, GADD45G/GADD45A/GADD45B, BAX, BAK1, DDB2 and POLK.
  The complex of CDK4/CDK6 + CCND1 phosphorylates RB1.
  RB1 dissociates from E2F1/E2F2/E2F3.
  TGFB1/TGFB2/TGFB3 activates the complex of TGFBR1 + TGFBR2.
  The complex of TGFBR1 + TGFBR2 activates SMAD2/SMAD3 by phosphorylation.
  SMAD2/SMAD3 binds SMAD4.
  TGFBR1 binds TGFBR2.
  BRCA2 binds RAD51.

## Genes
  PIK3CD (126011501): phosphatidylinositol 4,5-bisphosphate 3-kinase catalytic subunit delta isoform [K00922; EC 2.7.1.153]
  PIK3CB (126012035): phosphatidylinositol 4,5-bisphosphate 3-kinase catalytic subunit beta isoform [K00922; EC 2.7.1.153]
  PIK3CA (126012036): phosphatidylinositol 4,5-bisphosphate 3-kinase catalytic subunit alpha isoform [K00922; EC 2.7.1.153]
  PLD1 (126011919): phospholipase D1 [K01115; EC 3.1.4.4]
  PLD2 (126012160): phospholipase D2 [K01115; EC 3.1.4.4]
  CDK4 (126022235): cyclin-dependent kinase 4 [K02089; EC 2.7.11.22]
  CDK6 (126024450): cyclin-dependent kinase 6 [K02091; EC 2.7.11.22]
  BAD (126017861): bcl2-associated agonist of cell death [K02158]
  BAX (126027215): apoptosis regulator BAX isoform X1 [K02159]
  NFKB1 (126027544): nuclear factor NF-kappa-B p105 subunit [K02580]
  PIK3R1 (126001552): LOW QUALITY PROTEIN: phosphatidylinositol 3-kinase regulatory subunit alpha [K02649]
  PIK3R3 (126011086): phosphatidylinositol 3-kinase regulatory subunit gamma isoform X1 [K02649]
  PIK3R2 (126030200): phosphatidylinositol 3-kinase regulatory subunit beta [K02649]
  POLK (126001478): DNA polymerase kappa [K03511; EC 2.7.7.7]
  EGF (126027570): pro-epidermal growth factor [K04357]
  EGFR (126013961): epidermal growth factor receptor [K04361; EC 2.7.10.1]
  BRAF (126010754): serine/threonine-protein kinase B-raf isoform X1 [K04365; EC 2.7.11.1]
  RAF1 (125998044): RAF proto-oncogene serine/threonine-protein kinase isoform X1 [K04366; EC 2.7.11.1]
  MAP2K1 (126021920): dual specificity mitogen-activated protein kinase kinase 1 [K04368; EC 2.7.12.2]
  MAPK3 (126029893): mitogen-activated protein kinase 3 [K04371; EC 2.7.11.24]
  MAPK1 (126033704): mitogen-activated protein kinase 1 [K04371; EC 2.7.11.24]
  TGFBR2 (125997897): TGF-beta receptor type-2 [K04388; EC 2.7.11.30]
  RAC1 (126030488): ras-related C3 botulinum toxin substrate 1 isoform X1 [K04392]
  125994825: cell division control protein 42 homolog [K04393]
  125998704: cell division control protein 42 homolog [K04393]
  CDC42 (126011308): cell division control protein 42 homolog isoform X1 [K04393]
  126018299: cell division control protein 42 homolog [K04393]
  126024665: LOW QUALITY PROTEIN: cell division control protein 42 homolog [K04393]
  126028736: LOW QUALITY PROTEIN: cell division control protein 42 homolog [K04393]
  CASP9 (126006575): caspase-9 [K04399; EC 3.4.22.62]
  GADD45G (126003398): growth arrest and DNA damage-inducible protein GADD45 gamma [K04402]
  GADD45A (126010817): growth arrest and DNA damage-inducible protein GADD45 alpha [K04402]
  GADD45B (126031185): growth arrest and DNA damage-inducible protein GADD45 beta [K04402]
  MAPK9 (126015663): mitogen-activated protein kinase 9 isoform X1 [K04440; EC 2.7.11.24]
  MAPK10 (126032054): mitogen-activated protein kinase 10 isoform X1 [K04440; EC 2.7.11.24]
  MAPK8 (126033690): mitogen-activated protein kinase 8 isoform X1 [K04440; EC 2.7.11.24]
  TP53 (125998025): LOW QUALITY PROTEIN: cellular tumor antigen p53 [K04451]
  AKT3 (126013417): RAC-gamma serine/threonine-protein kinase isoform X1 [K04456; EC 2.7.11.1]
  AKT2 (126028133): RAC-beta serine/threonine-protein kinase [K04456; EC 2.7.11.1]
  AKT1 (126033346): RAC-alpha serine/threonine-protein kinase [K04456; EC 2.7.11.1]
  CHUK (126033816): inhibitor of nuclear factor kappa-B kinase subunit alpha [K04467; EC 2.7.11.10]
  RAD51 (126020028): DNA repair protein RAD51 homolog 1 isoform X1 [K04482]
  SMAD2 (126020080): mothers against decapentaplegic homolog 2 [K04500]
  SMAD4 (126020077): mothers against decapentaplegic homolog 4 [K04501]
  CCND1 (126019074): G1/S-specific cyclin-D1 [K04503]
  BCL2L1 (126017437): bcl-2-like protein 1 [K04570]
  TGFBR1 (126003919): TGF-beta receptor type-1 [K04674; EC 2.7.11.30]
  RPS6KB1 (126006378): ribosomal protein S6 kinase beta-1 [K04688; EC 2.7.11.1]
  RPS6KB2 (126019034): ribosomal protein S6 kinase beta-2 isoform X1 [K04688; EC 2.7.11.1]
  STAT3 (126020260): signal transducer and activator of transcription 3 [K04692]
  RELA (126019025): transcription factor p65 [K04735]
  ERBB2 (126016368): receptor tyrosine-protein kinase erbB-2 [K05083; EC 2.7.10.1]
  VEGFA (125996266): vascular endothelial growth factor A [K05448]
  ARHGEF6 (125998572): rho guanine nucleotide exchange factor 6 [K05729]
  RB1 (126016198): retinoblastoma-associated protein isoform X1 [K06618]
  E2F3 (125996177): transcription factor E2F3 [K06620]
  CDKN1A (125996497): cyclin-dependent kinase inhibitor 1 [K06625]
  MTOR (126011494): serine/threonine-protein kinase mTOR [K07203; EC 2.7.11.1]
  IKBKB (126006407): inhibitor of nuclear factor kappa-B kinase subunit beta isoform X1 [K07209; EC 2.7.11.10]
  IKBKG (125999080): NF-kappa-B essential modulator isoform X1 [K07210]
  KRAS (126022823): GTPase KRas isoform X1 [K07827]
  RALA (126020426): ras-related protein Ral-A [K07834]
  RALB (126008878): ras-related protein Ral-B [K07835]
  RAC2 (126006381): ras-related C3 botulinum toxin substrate 2 [K07860]
  RAC3 (126013731): ras-related C3 botulinum toxin substrate 3 [K07861]
  RALGDS (126009524): ral guanine nucleotide dissociation stimulator isoform X1 [K08732]
  RALBP1 (126003714): ralA-binding protein 1 [K08773]
  TGFA (126024677): protransforming growth factor alpha [K08774]
  BRCA2 (126015929): LOW QUALITY PROTEIN: breast cancer type 2 susceptibility protein [K08775]
  ARAF (125999333): serine/threonine-protein kinase A-Raf [K08845; EC 2.7.11.1]
  E2F2 (126011154): transcription factor E2F2 [K09389]
  DDB2 (126017658): DNA damage-binding protein 2 [K10140]
  JAK1 (126010825): tyrosine-protein kinase JAK1 [K11217; EC 2.7.10.2]
  STAT1 (126009005): LOW QUALITY PROTEIN: signal transducer and activator of transcription 1-alpha/beta [K11220]
  TGFB1 (126028183): transforming growth factor beta-1 proprotein [K13375]
  TGFB2 (126003348): transforming growth factor beta-2 proprotein isoform X1 [K13376]
  TGFB3 (126004037): transforming growth factor beta-3 proprotein isoform X1 [K13377]
  BAK1 (125996343): bcl-2 homologous antagonist/killer [K14021]
  E2F1 (126017556): transcription factor E2F1 [K17454]
  SMAD3 (126015505): mothers against decapentaplegic homolog 3 [K23605]
